MapMan bin: Amino acid metabolism > biosynthesis > aspartate family > aspartate-derived amino acids > methionine > transsulfuration pathway > cystathionine beta-lyase
Species: Panicum hallii
Database: MapMan bin assignment (PLAZA 5.0)
Identifier: 4.1.2.2.6.1.2
Parent bin: Amino acid metabolism > biosynthesis > aspartate family > aspartate-derived amino acids > methionine > transsulfuration pathway

Genes assigned to this bin (1):
- Pahal.4G308300
